Methionine biosynthesis in Thermogutta terrifontis R1

Genome GCF_002277955.1 (Planctomycetota); 6 of 10 orthologous groups present.

- ThrA, Homoserine dehydrogenase (COG0460; EC 1.1.1.3): THTE_RS01630 (WP_095413795.1, 432 aa)
  (1) L-homoserine + NAD(+) = L-aspartate 4-semialdehyde + NADH + H(+). (2) L-homoserine + NADP(+) = L-aspartate 4-semialdehyde + NADPH + H(+)
- MetC, Cystathionine gamma-synthase (COG0626; EC 2.5.1.48): THTE_RS15580 (WP_095416303.1, 403 aa), THTE_RS15585 (WP_095416304.1, 382 aa)
  O-succinyl-L-homoserine + L-cysteine = L,L-cystathionine + succinate + H(+)
- MetE, Methionine synthase II (cobalamin-independent) (COG0620; EC 2.1.1.14): THTE_RS01195 (WP_157731592.1, 402 aa)
  5-methyltetrahydropteroyltri-L-glutamate + L-homocysteine = tetrahydropteroyltri-L-glutamate + L-methionine
- MetH1, Methionine synthase I (cobalamin-dependent), methyltransferase domain (COG0646; EC 2.1.1.13): THTE_RS02455 (WP_095413949.1, 610 aa), THTE_RS03280 (WP_095416747.1, 1231 aa), THTE_RS14620 (WP_095416123.1, 293 aa)
  (6S)-5-methyl-5,6,7,8-tetrahydrofolate + L-homocysteine = (6S)-5,6,7,8-tetrahydrofolate + L-methionine
- MetH2, Methionine synthase I, cobalamin-binding domain (COG1410; EC 2.1.1.13): THTE_RS03280 (WP_095416747.1, 1231 aa), THTE_RS14615 (WP_095416122.1, 290 aa)
  (6S)-5-methyl-5,6,7,8-tetrahydrofolate + L-homocysteine = (6S)-5,6,7,8-tetrahydrofolate + L-methionine
- MetK, S-adenosylmethionine synthetase (COG0192; EC 2.5.1.6): THTE_RS08970 (WP_257789931.1, 453 aa)
  L-methionine + ATP + H2O = S-adenosyl-L-methionine + phosphate + diphosphate
Not found in this genome: MetA (COG1897), MET2 (COG2021), MET17 (COG2873), MetK2 (COG1812)
